PDE4B: predicted functional interactions
Reactome functional interaction network. Organism: Homo sapiens.

PDE4B has a predicted functional interaction (classifier score) with PDE4D (0.94).